Lipid IV(A) biosynthesis in Desulforamulus aeronauticus DSM 10349

Class: Glycolipid biosynthesis. Proteins placed by automatic annotation (unreviewed entries).

Sub-pathway: lipid IV(A) from (3R)-3-hydroxytetradecanoyl-[acyl-carrier-protein] and UDP-N-acetyl-alpha-D-glucosamine
Step 2 of 6: UDP-3-O-acyl-N-acetylglucosamine deacetylase (EC 3.5.1.108). Genes: SAMN02745123_02290 (A0A1M6TEC7)
  a UDP-3-O-[(3R)-3-hydroxyacyl]-N-acetyl-alpha-D-glucosamine + H2O = a UDP-3-O-[(3R)-3-hydroxyacyl]-alpha-D-glucosamine + acetate [RHEA:67816]
